Prephenate biosynthesis in Clostridium isatidis

Class: Metabolic intermediate biosynthesis. Proteins placed by automatic annotation (unreviewed entries).

Sub-pathway: prephenate from chorismate
Step 1 of 1: chorismate mutase (EC 5.4.99.5); prephenate dehydratase (EC 4.2.1.51). Genes: BEN51_08435 (A0A343JD99)
  chorismate = prephenate [RHEA:13897]
  prephenate + H(+) = 3-phenylpyruvate + CO2 + H2O [RHEA:21648]
